One subsystem of EMBL GEMs Neptunomonas phycophila CECT 8716, a genome-scale metabolic model of Neptunomonas phycophila CECT 8716: 81 reactions and 54 genes.
The model file names no subsystems; reactions are grouped by the subsystem or pathway that their identifiers have in BiGG, VMH, KEGG or MetaCyc, so a group may be only a fragment of its pathway.

1. Adenylate kinase, EC 2.7.4.3
   AMP + ATP ⇌ 2 ADP  (cytosol)
   Genes: adk [WP_075173020_1]

2. Ap4A synthetase, EC 2.7.7
   2 ATP + H+ → P1,P4-Bis(5'-adenosyl) tetraphosphate + Diphosphate  (cytosol)

3. Ap4A hydrolase, EC 3.6.1.41
   P1,P4-Bis(5'-adenosyl) tetraphosphate + H2O → 2 ADP + 2 H+  (cytosol)
   Genes: WP_075171341.1

4. ATP amine hydrolysis (spontaneous), EC 3.5.4.18
   ATP + H+ + H2O → ITP + Ammonium  (cytosol)
   Genes: none (spontaneous)

5. Adentylate kinase (ITP)
   AMP + ITP ⇌ ADP + IDP  (cytosol)

6. Nucleoside-triphosphatase (ITP), EC 3.6.1.5
   H2O + ITP → H+ + IDP + Phosphate  (cytosol)
   Genes: WP_075173841.1

7. Nucleoside triphosphate pyrophosphorylase (itp), EC 3.6.1.8
   H2O + ITP → H+ + IMP + Diphosphate  (cytosol)
   Genes: rdgB [WP_075171026_1]

8. 5'-nucleotidase (IMP), EC 3.1.3.5
   H2O + IMP → Inosine + Phosphate  (cytosol)
   Genes: WP_075171205.1

9. Inosine hydrolase, EC 3.2.2.8
   H2O + Inosine → Hypoxanthine + D-Ribose  (cytosol)
   Genes: WP_075174201.1

10. Hypoxanthine dehydrogenase, EC 1.17.1.4
   H2O + Hypoxanthine + NAD+ → H+ + NADH + Xanthine  (cytosol)
   Genes: WP_075173929.1 or (WP_075172385.1 and WP_075172386.1)

11. Xanthine dehydrogenase, EC 1.17.1.4
   H2O + NAD+ + Xanthine → H+ + NADH + Urate  (cytosol)
   Genes: WP_075173929.1 or (WP_075172385.1 and WP_075172386.1)

12. Xanthine phosphoribosyltransferase, EC 2.4.2.8
   5-Phospho-alpha-D-ribose 1-diphosphate + Xanthine → Diphosphate + Xanthosine 5'-phosphate  (cytosol)
   Genes: gpt [WP_075173967_1]

13. 5'-nucleotidase (XMP), EC 3.1.3.5
   H2O + Xanthosine 5'-phosphate → Phosphate + Xanthosine  (cytosol)
   Genes: WP_075171205.1 or WP_075172377.1

14. Xanthosine hydrolase, EC 3.2.2.1
   H2O + Xanthosine → D-Ribose + Xanthine  (cytosol)
   Genes: WP_075174201.1

15. Hypoxanthine phosphoribosyltransferase (Hypoxanthine), EC 2.4.2.8
   Hypoxanthine + 5-Phospho-alpha-D-ribose 1-diphosphate → IMP + Diphosphate  (cytosol)
   Genes: FLM49_RS13105 [WP_075172987_1] or gpt [WP_075173967_1]

16. Purine-nucleoside phosphorylase (Deoxyinosine), EC 2.4.2.4
   Deoxyinosine + Phosphate ⇌ 2-Deoxy-D-ribose 1-phosphate + Hypoxanthine  (cytosol)

17. Purine-nucleoside phosphorylase (Deoxyadenosine), EC 2.4.2.1
   Deoxyadenosine + Phosphate ⇌ 2-Deoxy-D-ribose 1-phosphate + Adenine  (cytosol)

18. Adenine phosphoribosyltransferase, EC 2.4.2.8
   Adenine + 5-Phospho-alpha-D-ribose 1-diphosphate → AMP + Diphosphate  (cytosol)
   Genes: WP_075172425.1

19. Cytosine deaminase, EC 3.5.4.1
   Cytosine + H+ + H2O → Ammonium + Uracil  (cytosol)
   Genes: WP_075171437.1 or WP_075172162.1

20. Uracil phosphoribosyltransferase, EC 2.4.2.9
   5-Phospho-alpha-D-ribose 1-diphosphate + Uracil → Diphosphate + UMP  (cytosol)
   Genes: WP_075171036.1 or upp [WP_075172986_1]

21. 5'-nucleotidase (UMP), EC 3.1.3.5
   H2O + UMP → Phosphate + Uridine  (cytosol)
   Genes: WP_075171024.1 or WP_075171205.1 or WP_075172377.1

22. Uridine kinase  ATPUridine, EC 2.7.1.48
   ATP + Uridine → ADP + H+ + UMP  (cytosol)
   Genes: WP_075173609.1

23. UMP kinase, EC 2.7.4.4
   ATP + UMP ⇌ ADP + UDP  (cytosol)
   Genes: pyrH [WP_075171187_1] or WP_075171454.1

24. Uridine kinase (GTP:Uridine), EC 2.7.1.48
   GTP + Uridine → GDP + H+ + UMP  (cytosol)
   Genes: WP_075173609.1

25. Cytidylate kinase (CMP), EC 2.7.4.25
   ATP + CMP ⇌ ADP + CDP  (cytosol)
   Genes: WP_075171454.1

26. Nucleoside-diphosphate kinase (ATP:CDP), EC 2.7.4.6
   ATP + CDP ⇌ ADP + CTP  (cytosol)
   Genes: ndk [WP_075173867_1]

27. Nucleoside-triphosphatase (CTP), EC 3.6.1.5
   CTP + H2O → CDP + H+ + Phosphate  (cytosol)
   Genes: WP_075173841.1

28. Ribonucleoside-diphosphate reductase (CDP), EC 1.17.4.1
   CDP + Reduced thioredoxin → DCDP + H2O + Oxidized thioredoxin  (cytosol)
   Genes: trxA [WP_075174284_1] or (nrdA [WP_075171579_1] and nrdB [WP_075171580_1]) or (nrdA [WP_075171579_1] and nrdB [WP_075171580_1] and trxA [WP_075174284_1])

29. Cytidylate kinase (dCMP), EC 2.7.4.25
   ATP + DCMP ⇌ ADP + DCDP  (cytosol)
   Genes: WP_075171454.1

30. Nucleoside-diphosphate kinase (ATP:dCDP), EC 2.7.4.6
   ATP + DCDP ⇌ ADP + DCTP  (cytosol)
   Genes: ndk [WP_075173867_1]

31. DCTP deaminase, EC 3.5.4.13
   DCTP + H+ + H2O → DUTP + Ammonium  (cytosol)
   Genes: dcd [WP_075171785_1]

32. DUTP diphosphatase, EC 3.6.1.23
   DUTP + H2O → DUMP + H+ + Diphosphate  (cytosol)
   Genes: WP_075174225.1

33. 5'-nucleotidase (dUMP), EC 3.1.3.89
   DUMP + H2O → Deoxyuridine + Phosphate  (cytosol)
   Genes: WP_075171024.1 or WP_075172377.1

34. Deoxyuridine kinase (ATP:Deoxyuridine), EC 2.7.1.21
   ATP + Deoxyuridine → ADP + DUMP + H+  (cytosol)

35. Thymidylate synthase, EC 2.1.1.45
   DUMP + 5,10-Methylenetetrahydrofolate → 7,8-Dihydrofolate + DTMP  (cytosol)
   Genes: WP_075173244.1 or WP_075174276.1

36. DTMP kinase, EC 2.7.4.9
   ATP + DTMP ⇌ ADP + DTDP  (cytosol)
   Genes: WP_075172364.1

37. Nucleoside-diphosphate kinase (ATP:dTDP), EC 2.7.4.6
   ATP + DTDP ⇌ ADP + DTTP  (cytosol)
   Genes: ndk [WP_075173867_1]

38. Nucleoside triphosphate pyrophosphorylase (dttp), EC 3.6.1.19
   DTTP + H2O → DTMP + H+ + Diphosphate  (cytosol)
   Genes: WP_075173557.1

39. 5'-nucleotidase (dTMP), EC 3.1.3.89
   DTMP + H2O → Phosphate + Thymidine  (cytosol)
   Genes: WP_075171024.1 or WP_075171205.1 or WP_075172377.1

40. Thymidine kinase (ATP:thymidine), EC 2.7.1.21
   ATP + Thymidine → ADP + DTMP + H+  (cytosol)

41. Uridylate kinase (dUMP), EC 2.7.4.9
   ATP + DUMP ⇌ ADP + DUDP  (cytosol)
   Genes: WP_075172364.1

42. Nucleoside-diphosphate kinase (ATP:dUDP), EC 2.7.4.6
   ATP + DUDP ⇌ ADP + DUTP  (cytosol)
   Genes: ndk [WP_075173867_1]

43. Nucleoside triphosphate pyrophosphorylase (dctp), EC 3.6.1.65
   DCTP + H2O → DCMP + H+ + Diphosphate  (cytosol)
   Genes: WP_075173557.1

44. 5'-nucleotidase (dCMP), EC 3.1.3.89
   DCMP + H2O → Deoxycytidine + Phosphate  (cytosol)
   Genes: WP_075171205.1 or WP_075172377.1

45. Nucleoside triphosphate pyrophosphorylase (ctp), EC 3.6.1.8
   CTP + H2O → CMP + H+ + Diphosphate  (cytosol)
   Genes: WP_075173557.1

46. Ribonucleoside-triphosphate reductase (CTP) (flavodoxin)
   CTP + 2 Flavodoxin reduced + 2 H+ → DCTP + 2 Flavodoxin semi oxidized + H2O  (cytosol)

47. Diguanylate cyclase
   2 GTP → 2 Diphosphate + Cyclic diguanosine monophosphate  (cytosol)
   Genes: FLM49_RS01455 [WP_075170947_1] or WP_075170999.1 or FLM49_RS05190 [WP_075171583_1] or FLM49_RS05945 [WP_075171717_1] or WP_075171920.1 or WP_075171976.1 or WP_075172288.1 or WP_075173416.1 or WP_075174043.1 or FLM49_RS17100 [WP_075174081_1] or WP_083609888.1 or WP_083609889.1 or WP_083610001.1 or WP_083610026.1

48. GTP amine hydrolysis (spontaneous)
   GTP + H+ + H2O → Ammonium + XTP  (cytosol)
   Genes: none (spontaneous)

49. Nucleoside triphosphate pyrophosphorylase (xtp), EC 3.6.1.66
   H2O + XTP → H+ + Diphosphate + Xanthosine 5'-phosphate  (cytosol)
   Genes: rdgB [WP_075171026_1]

50. Guanine deaminase, EC 3.5.4.3
   Guanine + H+ + H2O → Ammonium + Xanthine  (cytosol)
   Genes: WP_075172388.1

51. Guanine phosphoribosyltransferase, EC 2.4.2.8
   Guanine + 5-Phospho-alpha-D-ribose 1-diphosphate → GMP + Diphosphate  (cytosol)
   Genes: FLM49_RS13105 [WP_075172987_1] or gpt [WP_075173967_1]

52. Guanylate kinase (GMP:ATP), EC 2.7.4.8
   ATP + GMP ⇌ ADP + GDP  (cytosol)
   Genes: gmk [WP_075173279_1]

53. 5'-nucleotidase (GMP), EC 3.1.3.5
   GMP + H2O → Guanosine + Phosphate  (cytosol)
   Genes: WP_075171205.1 or WP_075172377.1

54. Linear diguanylate phosphodiesterase
   H2O + 5-Phosphoguanylyl(3->5)guanosine → 2 GMP + H+  (cytosol)

55. Nucleoside-diphosphate kinase (ATP:GDP), EC 2.7.4.6
   ATP + GDP ⇌ ADP + GTP  (cytosol)
   Genes: ndk [WP_075173867_1]

56. Nucleoside-diphosphate kinase (ATP:UDP), EC 2.7.4.6
   ATP + UDP ⇌ ADP + UTP  (cytosol)
   Genes: ndk [WP_075173867_1]

57. Nucleoside triphosphate pyrophosphorylase (utp), EC 3.6.1.8
   H2O + UTP → H+ + Diphosphate + UMP  (cytosol)
   Genes: WP_075173557.1

58. Ribonucleoside-triphosphate reductase (UTP) (flavodoxin)
   UTP + Flavodoxin (reduced) - obsolete → DUTP + H2O + Flavodoxin (oxidized) - obsolete  (cytosol)

59. Nicotinate-nucleotide adenylyltransferase, EC 2.7.7.18
   ATP + H+ + Nicotinate D-ribonucleotide ⇌ Deamino-NAD+ + Diphosphate  (cytosol)
   Genes: nadD [WP_075170956_1]

60. 5'-nucleotidase (CMP), EC 3.1.3.91
   CMP + H2O → Cytidine + Phosphate  (cytosol)
   Genes: WP_075171205.1 or WP_075172377.1

61. ATP:cytidine 5'-phosphotransferase, EC 2.7.1.48
   ATP + Cytidine → ADP + CMP + H+  (cytosol)
   Genes: WP_075173609.1

62. Cytidine kinase (GTP), EC 2.7.1.48
   Cytidine + GTP → CMP + GDP + H+  (cytosol)
   Genes: WP_075173609.1

63. 5'-nucleotidase (AMP), EC 3.1.3.5
   AMP + H2O → Adenosine + Phosphate  (cytosol)
   Genes: WP_075171205.1 or WP_075172377.1

64. Adenosine deaminase, EC 3.5.4.4
   Adenosine + H+ + H2O → Inosine + Ammonium  (cytosol)
   Genes: WP_075174112.1

65. Nucleoside-triphosphatase (GTP), EC 3.6.5.6
   GTP + H2O → GDP + H+ + Phosphate  (cytosol)
   Genes: WP_075173841.1

66. Nucleoside triphosphate pyrophosphorylase (gtp), EC 3.6.1.8
   GTP + H2O → GMP + H+ + Diphosphate  (cytosol)
   Genes: WP_075171533.1 or WP_075173557.1

67. Nucleoside triphosphate pyrophosphorylase (atp), EC 3.6.1.8
   ATP + H2O → AMP + H+ + Diphosphate  (cytosol)
   Genes: WP_075173557.1

68. 3',5'-cyclic-nucleotide phosphodiesterase, EC 3.1.4.53
   CAMP + H2O → AMP + H+  (cytosol)
   Genes: WP_075172255.1 or WP_083609872.1

69. Ribonucleoside-diphosphate reductase (ADP), EC 1.17.4.1
   ADP + Reduced thioredoxin → DADP + H2O + Oxidized thioredoxin  (cytosol)
   Genes: trxA [WP_075174284_1] or (nrdA [WP_075171579_1] and nrdB [WP_075171580_1]) or (nrdA [WP_075171579_1] and nrdB [WP_075171580_1] and trxA [WP_075174284_1])

70. Deoxyadenylate kinase, EC 2.7.4.3
   ATP + DAMP ⇌ ADP + DADP  (cytosol)
   Genes: WP_075171339.1 or adk [WP_075173020_1]

71. Nucleoside-diphosphate kinase (ATP:dADP), EC 2.7.4.6
   ATP + DADP ⇌ ADP + DATP  (cytosol)
   Genes: ndk [WP_075173867_1]

72. Nucleoside triphosphate pyrophosphorylase (datp), EC 3.6.1.19
   DATP + H2O → DAMP + H+ + Diphosphate  (cytosol)
   Genes: WP_075173557.1

73. 5'-nucleotidase (dAMP), EC 3.1.3.89
   DAMP + H2O → Deoxyadenosine + Phosphate  (cytosol)
   Genes: WP_075171205.1 or WP_075172377.1

74. Deoxyadenosine deaminase, EC 3.5.4.4
   Deoxyadenosine + H+ + H2O → Deoxyinosine + Ammonium  (cytosol)
   Genes: WP_075174112.1

75. Ribonucleoside-diphosphate reductase (GDP), EC 1.17.4.1
   GDP + Reduced thioredoxin → DGDP + H2O + Oxidized thioredoxin  (cytosol)
   Genes: trxA [WP_075174284_1] or (nrdA [WP_075171579_1] and nrdB [WP_075171580_1]) or (nrdA [WP_075171579_1] and nrdB [WP_075171580_1] and trxA [WP_075174284_1])

76. Deoxyguanylate kinase (dGMP:ATP), EC 2.7.4.8
   ATP + DGMP ⇌ ADP + DGDP  (cytosol)
   Genes: gmk [WP_075173279_1]

77. Nucleoside-diphosphate kinase (ATP:dGDP), EC 2.7.4.6
   ATP + DGDP ⇌ ADP + DGTP  (cytosol)
   Genes: ndk [WP_075173867_1]

78. Nucleoside triphosphate pyrophosphorylase (dgtp), EC 3.6.1.19
   DGTP + H2O → DGMP + H+ + Diphosphate  (cytosol)
   Genes: WP_075171533.1 or WP_075173557.1

79. 5'-nucleotidase (dGMP), EC 3.1.3.89
   DGMP + H2O → Deoxyguanosine + Phosphate  (cytosol)
   Genes: WP_075171205.1 or WP_075172377.1

80. Nucleoside triphosphate tripolyhydrolase, EC 3.1.5.1
   DGTP + H2O → Deoxyguanosine + Inorganic triphosphate  (cytosol)
   Genes: WP_075171751.1

81. Ribonucleoside-diphosphate reductase (UDP), EC 1.17.4.1
   Reduced thioredoxin + UDP → DUDP + H2O + Oxidized thioredoxin  (cytosol)
   Genes: trxA [WP_075174284_1] or (nrdA [WP_075171579_1] and nrdB [WP_075171580_1]) or (nrdA [WP_075171579_1] and nrdB [WP_075171580_1] and trxA [WP_075174284_1])

Subsystem: Nucleotide Salvage Pathway